RNA biosynthesis > transcriptional regulation > C2C2 transcription factor superfamily > transcription factor (DOF)
Ananas comosus, MapMan bin assignment (PLAZA 5.0)

Identifier: 15.5.1.5
Parent bin: RNA biosynthesis > transcriptional regulation > C2C2 transcription factor superfamily

Genes assigned to this bin (26):
Aco001456, Aco008560, Aco010532, Aco011022, Aco015586, Aco017970, Aco018092, Aco018256, Aco020828, Aco024331, Aco030448, Aco031278, LOC109710037, LOC109713121, LOC109713522, LOC109713709, LOC109714023, LOC109714924, LOC109719025, LOC109719193, LOC109720514, LOC109722585, LOC109724222, LOC109725761, LOC109728436,
LOC109729014
